Pathway: Pentose phosphate pathway - Alloyangia pacifica
KEGG pathway ypac00030
Organism: Alloyangia pacifica (Prokaryotes > Bacteria > Alphaproteobacteria > Alloyangia)
Derived from the reference map by orthology, which does not show that the pathway is active here.
Only part of this genome's gene assignments is listed here.
Class: Metabolism > Carbohydrate metabolism

The pentose phosphate pathway is a process of glucose turnover that produces NADPH as reducing equivalents and pentoses as essential parts of nucleotides. There are two different phases in the pathway. One is irreversible oxidative phase in which glucose-6P is converted to ribulose-5P by oxidative decarboxylation, and NADPH is generated. The other is reversible non-oxidative phase in which phosphorylated sugars are interconverted to generate xylulose-5P, ribulose-5P, and ribose-5P. Phosphoribosyl pyrophosphate (PRPP) formed from ribose-5P is an activated compound used in the biosynthesis of histidine and purine/pyrimidine nucleotides. This pathway map also shows the Entner-Doudoroff pathway where 6-P-gluconate is dehydrated and then cleaved into pyruvate and glyceraldehyde-3P.

Pentose phosphate pathway (Pentose phosphate cycle) (module M00004, complete in this genome)
1) beta-D-Glucose 6-phosphate => D-Glucono-1,5-lactone 6-phosphate. beta-D-Glucose 6-phosphate + NADP+ <=> D-Glucono-1,5-lactone 6-phosphate + NADPH + H+ (R02736, EC 1.1.1.363, 1.1.1.49). Catalysed by glucose-6-phosphate 1-dehydrogenase: zwf (CEW88_06960). Alternatively: beta-D-Glucose 6-phosphate + NAD+ <=> D-Glucono-1,5-lactone 6-phosphate + NADH + H+ (R10907, EC 1.1.1.363). Catalysed by glucose-6-phosphate 1-dehydrogenase: zwf.
2) D-Glucono-1,5-lactone 6-phosphate => 6-Phospho-D-gluconate. D-Glucono-1,5-lactone 6-phosphate + H2O <=> 6-Phospho-D-gluconate (R02035, EC 3.1.1.31). Catalysed by 6-phosphogluconolactonase: pgl (CEW88_06965).
3) 6-Phospho-D-gluconate => D-Ribulose 5-phosphate. 6-Phospho-D-gluconate + NADP+ <=> D-Ribulose 5-phosphate + CO2 + NADPH + H+ (R01528, EC 1.1.1.44). Catalysed by 6-phosphogluconate dehydrogenase: CEW88_04255. Alternatively: 6-Phospho-D-gluconate + NAD+ <=> D-Ribulose 5-phosphate + CO2 + NADH + H+ (R10221, EC 1.1.1.343). Catalysed by 6-phosphogluconate dehydrogenase: CEW88_04255.
4) D-Ribulose 5-phosphate <=> D-Xylulose 5-phosphate (R01529, EC 5.1.3.1). Catalysed by ribulose-phosphate 3-epimerase: CEW88_10640.
5) From the product of step 3: D-Ribulose 5-phosphate <=> D-Ribose 5-phosphate. D-Ribose 5-phosphate <=> D-Ribulose 5-phosphate (R01056, EC 5.3.1.6). Catalysed by ribose 5-phosphate isomerase A: CEW88_09795; ribose 5-phosphate isomerase B: rpiB (CEW88_15875).
6) D-Ribose 5-phosphate + D-Xylulose 5-phosphate <=> Sedoheptulose 7-phosphate + D-Glyceraldehyde 3-phosphate. Sedoheptulose 7-phosphate + D-Glyceraldehyde 3-phosphate <=> D-Ribose 5-phosphate + D-Xylulose 5-phosphate (R01641, EC 2.2.1.1). Catalysed by transketolase: tkt (CEW88_07030).
7) Sedoheptulose 7-phosphate + D-Glyceraldehyde 3-phosphate <=> D-Erythrose 4-phosphate + D-Fructose 6-phosphate (R08575, EC 2.2.1.2). Catalysed by transaldolase: fsa (CEW88_03190).
8) D-Erythrose 4-phosphate + D-Xylulose 5-phosphate <=> D-Fructose 6-phosphate + D-Glyceraldehyde 3-phosphate. D-Fructose 6-phosphate + D-Glyceraldehyde 3-phosphate <=> D-Erythrose 4-phosphate + D-Xylulose 5-phosphate (R01067, EC 2.2.1.1). Catalysed by transketolase: tkt.
9) D-Fructose 6-phosphate <=> alpha-D-Glucose 6-phosphate. alpha-D-Glucose 6-phosphate <=> D-Fructose 6-phosphate (R13199, EC 5.3.1.9). Catalysed by glucose-6-phosphate isomerase: CEW88_06970.
10) alpha-D-Glucose 6-phosphate <=> beta-D-Glucose 6-phosphate (R02739, EC 5.3.1.9). Catalysed by glucose-6-phosphate isomerase: CEW88_06970.

Entner-Doudoroff pathway, glucose-6P => glyceraldehyde-3P + pyruvate (module M00008, complete in this genome)
1) beta-D-Glucose 6-phosphate => D-Glucono-1,5-lactone 6-phosphate. Reaction R02736 (zwf), as in step 1 of module M00004.
2) D-Glucono-1,5-lactone 6-phosphate => 6-Phospho-D-gluconate. Reaction R02035 (pgl), as in step 2 of module M00004.
3) 6-Phospho-D-gluconate => 2-Dehydro-3-deoxy-6-phospho-D-gluconate. 6-Phospho-D-gluconate <=> 2-Dehydro-3-deoxy-6-phospho-D-gluconate + H2O (R02036, EC 4.2.1.12). Catalysed by phosphogluconate dehydratase: CEW88_16330.
4) 2-Dehydro-3-deoxy-6-phospho-D-gluconate <=> D-Glyceraldehyde 3-phosphate + Pyruvate (R05605, EC 4.1.2.14). Catalysed by 2-dehydro-3-deoxyphosphogluconate aldolase / (4S)-4-hydroxy-2-oxoglutarate aldolase: CEW88_16325.

Further reactions
  D-Fructose 6-phosphate => D-Fructose 1,6-bisphosphate. ATP + D-Fructose 6-phosphate <=> ADP + D-Fructose 1,6-bisphosphate (R00756, EC 2.7.1.11). Catalysed by 6-phosphofructokinase 2: CEW88_01260.
  D-Fructose 1,6-bisphosphate <=> D-Glyceraldehyde 3-phosphate. D-Fructose 1,6-bisphosphate <=> Glycerone phosphate + D-Glyceraldehyde 3-phosphate (R01068, EC 4.1.2.13). Catalysed by fructose-bisphosphate aldolase, class I: CEW88_08110.
  D-Ribose 5-phosphate <=> 5-Phospho-alpha-D-ribose 1-diphosphate. ATP + D-Ribose 5-phosphate <=> AMP + 5-Phospho-alpha-D-ribose 1-diphosphate (R01049, EC 2.7.6.1). Catalysed by ribose-phosphate pyrophosphokinase: CEW88_02035.
  2-Dehydro-3-deoxy-D-gluconate => 2-Dehydro-3-deoxy-6-phospho-D-gluconate. ATP + 2-Dehydro-3-deoxy-D-gluconate <=> ADP + 2-Dehydro-3-deoxy-6-phospho-D-gluconate (R01541, EC 2.7.1.45). Catalysed by 2-dehydro-3-deoxygluconokinase: CEW88_03650.
  D-Fructose 1,6-bisphosphate => D-Fructose 6-phosphate. D-Fructose 1,6-bisphosphate + H2O <=> D-Fructose 6-phosphate + Orthophosphate (R00762, EC 3.1.3.11). Catalysed by fructose-1,6-bisphosphatase I: CEW88_20380; fructose-1,6-bisphosphatase II / sedoheptulose-1,7-bisphosphatase: glpX (CEW88_09860).
  alpha-D-Glucose 6-phosphate <=> beta-D-Fructose 6-phosphate (R02740, EC 5.3.1.9). Catalysed by glucose-6-phosphate isomerase: CEW88_06970.
  D-Glycerate => 2-Phospho-D-glycerate. D-Glycerate + ATP <=> 2-Phospho-D-glycerate + ADP (R08572, EC 2.7.1.165). Catalysed by glycerate 2-kinase: CEW88_06205.
  D-Glucono-1,5-lactone => D-Gluconic acid. D-Glucono-1,5-lactone + H2O <=> D-Gluconic acid (R01519, EC 3.1.1.17). Catalysed by gluconolactonase: CEW88_16915.
  D-Ribose <=> D-Ribose 5-phosphate. ATP + D-Ribose <=> ADP + D-Ribose 5-phosphate (R01051, EC 2.7.1.15). Catalysed by ribokinase: CEW88_00540.
  alpha-D-Ribose 1-phosphate <=> D-Ribose 5-phosphate (R01057, EC 5.4.2.2, 5.4.2.7). Catalysed by phosphoglucomutase: CEW88_07060; phosphopentomutase: CEW88_14705.
  2-Deoxy-D-ribose 1-phosphate <=> 2-Deoxy-D-ribose 5-phosphate (R02749, EC 5.4.2.7). Catalysed by phosphopentomutase: CEW88_14705.
  2-Deoxy-D-ribose 5-phosphate <=> D-Glyceraldehyde 3-phosphate. 2-Deoxy-D-ribose 5-phosphate <=> D-Glyceraldehyde 3-phosphate + Acetaldehyde (R01066, EC 4.1.2.4). Catalysed by deoxyribose-phosphate aldolase: deoC (CEW88_14545).
  Deoxyribose <=> 2-Deoxy-D-ribose 5-phosphate. 2-Deoxy-D-ribose 5-phosphate + ADP <=> Deoxyribose + ATP (R02750, EC 2.7.1.15). Catalysed by ribokinase: CEW88_00540.
  D-Glucose => D-Glucono-1,5-lactone. D-Glucose + Ubiquinone <=> D-Glucono-1,5-lactone + Ubiquinol (R06620, EC 1.1.5.2). Catalysed by quinoprotein glucose dehydrogenase: CEW88_13885, CEW88_21135.
  D-Ribose 1,5-bisphosphate => 5-Phospho-alpha-D-ribose 1-diphosphate. D-Ribose 1,5-bisphosphate + ATP <=> 5-Phospho-alpha-D-ribose 1-diphosphate + ADP (R06836, EC 2.7.4.23). Catalysed by ribose 1,5-bisphosphokinase: phnN (CEW88_09540).

Modules complete in this genome
  Pentose phosphate pathway (Pentose phosphate cycle) (M00004)
  PRPP biosynthesis, ribose-5P => PRPP (M00005)
  Pentose phosphate pathway, oxidative phase, glucose-6P => ribulose-5P (M00006)
  Pentose phosphate pathway, non-oxidative phase, fructose-6P => ribose-5P (M00007)
  Entner-Doudoroff pathway, glucose-6P => glyceraldehyde-3P + pyruvate (M00008)
